# Protein homeostasis > proteolysis > metallopeptidase activities > M48 families > zinc metalloprotease (OMA1)

Organism: Lactuca sativa
Source: MapMan bin assignment (PLAZA 5.0)

Genes assigned to this bin (2):
- Lsat_1_v5_gn_8_157341
- Lsat_1_v5_gn_8_7961

Identifier: 19.4.5.5.3
Parent bin: Protein homeostasis > proteolysis > metallopeptidase activities > M48 families
